Gemmobacter-aquarius (paromita98/RECONSTRUCTION-OF-GENOME-SCALE-METABOLIC-MODEL): D-arabinose degradation V
Organism: Paragemmobacter aquarius
26 reactions and 1 gene.

1. Glycerol:NAD+ oxidoreductase, EC 1.1.1.21, 1.1.1.139
   NAD + Glycerol ⇌ H+ + NADH + D-Glyceraldehyde  (cytosol)
   Genes: NZ_CP028918_1_2975306_2974503
   KEGG R01036; MetaNetX MNXR95709

2. Glycerol:NADP+ oxidoreductase, EC 1.1.1.21, 1.1.1.139
   NADP + Glycerol ⇌ H+ + NADPH + D-Glyceraldehyde  (cytosol)
   Genes: NZ_CP028918_1_2975306_2974503
   KEGG R01041; MetaNetX MNXR95711

3. Xylitol:NADP+ oxidoreductase, EC 1.1.1.21, 1.1.1.139
   NADP + Xylitol ⇌ H+ + NADPH + Xylose  (cytosol)
   Genes: NZ_CP028918_1_2975306_2974503
   KEGG R01431; MetaNetX MNXR105261

4. L-Arabitol:NAD+ 1-oxidoreductase, EC 1.1.1.21, 1.1.1.139
   NAD + L-Lyxitol ⇌ H+ + NADH + L-Arabinose  (cytosol)
   Genes: NZ_CP028918_1_2975306_2974503
   KEGG R01758; MetaNetX MNXR107157

5. L-Arabitol:NADP+ 1-oxidoreductase, EC 1.1.1.21, 1.1.1.139
   NADP + L-Lyxitol ⇌ H+ + NADPH + L-Arabinose  (cytosol)
   Genes: NZ_CP028918_1_2975306_2974503
   KEGG R01759; MetaNetX MNXR107158

6. D-Glucitol:NADP+ 1-oxidoreductase, EC 1.1.1.21, 1.1.1.139
   NADP + Sorbitol ⇌ H+ + D-Glucose + NADPH  (cytosol)
   Genes: NZ_CP028918_1_2975306_2974503

7. Propane-1,2-diol:NAD+ 1-oxidoreductase, EC 1.1.1.21, 1.1.1.139
   NADP + 1,2-Propanediol ⇌ H+ + NADPH + Lactaldehyde  (cytosol)
   Genes: NZ_CP028918_1_2975306_2974503
   KEGG R02259, R02577; MetaNetX MNXR107414

8. Lactaldehyde:NAD+ 1-oxidoreductase, EC 1.1.1.21, 1.1.1.139
   NAD + Lactaldehyde ⇌ H+ + NADH + 2-Oxopropanal  (cytosol)
   Genes: NZ_CP028918_1_2975306_2974503
   KEGG R02531, R10715; MetaNetX MNXR95715

9. (R)-Lactaldehyde:NAD+ oxidoreductase, EC 1.1.1.21, 1.1.1.139
   NAD + D-Lactaldehyde ⇌ H+ + NADH + 2-Oxopropanal  (cytosol)
   Genes: NZ_CP028918_1_2975306_2974503
   KEGG R02527; MetaNetX MNXR101008

10. Lactaldehyde:NAD+ 1-oxidoreductase, EC 1.1.1.21, 1.1.1.139
   NAD + L-Lactaldehyde ⇌ H+ + NADH + 2-Oxopropanal  (cytosol)
   Genes: NZ_CP028918_1_2975306_2974503

11. Alditol:NAD+ 1-oxidoreductase, EC 1.1.1.21, 1.1.1.139
   NAD + Alditol ⇌ H+ + NADH + Aldose  (cytosol)
   Genes: NZ_CP028918_1_2975306_2974503
   KEGG R02819; MetaNetX MNXR107749

12. Alditol:NADP+ 1-oxidoreductase, EC 1.1.1.21, 1.1.1.139
   NADP + Alditol ⇌ H+ + NADPH + Aldose  (cytosol)
   Genes: NZ_CP028918_1_2975306_2974503
   KEGG R02820; MetaNetX MNXR107750

13. galactitol:NAD+ 1-oxidoreductase, EC 1.1.1.21, 1.1.1.139
   H+ + NADH + Galactose ⇌ NAD + Dulcose  (cytosol)
   Genes: NZ_CP028918_1_2975306_2974503
   KEGG R01093; MetaNetX MNXR106821

14. galactitol:NADP+ 1-oxidoreductase, EC 1.1.1.21, 1.1.1.139
   H+ + NADPH + Galactose ⇌ NADP + Dulcose  (cytosol)
   Genes: NZ_CP028918_1_2975306_2974503
   KEGG R01095; MetaNetX MNXR100003

15. galactitol:NAD+ 1-oxidoreductase, EC 1.1.1.21, 1.1.1.139
   H+ + NADH + beta D-Galactose ⇌ NAD + Dulcose  (cytosol)
   Genes: NZ_CP028918_1_2975306_2974503

16. galactitol:NAD+ 1-oxidoreductase, EC 1.1.1.21, 1.1.1.139
   H+ + NADH + alpha-D-Galactose ⇌ NAD + Dulcose  (cytosol)
   Genes: NZ_CP028918_1_2975306_2974503

17. galactitol:NADP+ 1-oxidoreductase, EC 1.1.1.21, 1.1.1.139
   H+ + NADPH + beta D-Galactose ⇌ NADP + Dulcose  (cytosol)
   Genes: NZ_CP028918_1_2975306_2974503

18. galactitol:NADP+ 1-oxidoreductase, EC 1.1.1.21, 1.1.1.139
   H+ + NADPH + alpha-D-Galactose ⇌ NADP + Dulcose  (cytosol)
   Genes: NZ_CP028918_1_2975306_2974503

19. xylitol:NADP+ oxidoreductase, EC 1.1.1.21, 1.1.1.139
   NADP + Xylitol ⇌ H+ + NADPH + alpha-D-Xylose  (cytosol)
   Genes: NZ_CP028918_1_2975306_2974503

20. xylitol:NADP+ oxidoreductase, EC 1.1.1.21, 1.1.1.139
   NADP + Xylitol ⇌ H+ + NADPH + beta-D-Xylose  (cytosol)
   Genes: NZ_CP028918_1_2975306_2974503

21. L-Arabitol:NAD+ 1-oxidoreductase, EC 1.1.1.21, 1.1.1.139
   NAD + L-Lyxitol ⇌ H+ + NADH + beta-L-Arabinose  (cytosol)
   Genes: NZ_CP028918_1_2975306_2974503

22. L-Arabitol:NADP+ 1-oxidoreductase, EC 1.1.1.21, 1.1.1.139
   NADP + L-Lyxitol ⇌ H+ + NADPH + beta-L-Arabinose  (cytosol)
   Genes: NZ_CP028918_1_2975306_2974503

23. L-Arabitol:NAD+ 1-oxidoreductase, EC 1.1.1.21, 1.1.1.139
   NAD + L-Lyxitol ⇌ H+ + NADH + alpha-L-Arabinose  (cytosol)
   Genes: NZ_CP028918_1_2975306_2974503

24. L-Arabitol:NADP+ 1-oxidoreductase, EC 1.1.1.21, 1.1.1.139
   NADP + L-Lyxitol ⇌ H+ + NADPH + alpha-L-Arabinose  (cytosol)
   Genes: NZ_CP028918_1_2975306_2974503

25. Propane-1,2-diol:NAD+ 1-oxidoreductase, EC 1.1.1.21, 1.1.1.139
   NADP + (2S)-propane-1,2-diol ⇌ H+ + NADPH + L-Lactaldehyde  (cytosol)
   Genes: NZ_CP028918_1_2975306_2974503

26. Propane-1,2-diol:NAD+ 1-oxidoreductase, EC 1.1.1.21, 1.1.1.139
   NADP + (R)-1,2-Propanediol ⇌ H+ + NADPH + D-Lactaldehyde  (cytosol)
   Genes: NZ_CP028918_1_2975306_2974503